A KEGG organism pathway
Organism: Providencia hangzhouensis (Prokaryotes > Bacteria > Enterobacteria > Providencia)
The steps and any description are KEGG's general ones. This genome's genes are matched to them by orthology.

## Genes
- tolC (PZ638_16225): outer membrane channel protein TolC [K12340]
- PZ638_00680: EscV/YscV/HrcV family type III secretion system export apparatus protein [K03230]
- PZ638_00705: FliM/FliN family flagellar motor switch protein [K03225]
- secD (PZ638_03440): protein translocase subunit SecD [K03072]
- secF (PZ638_03445): protein translocase subunit SecF [K03074]
- secE (PZ638_01615): preprotein translocase subunit SecE [K03073]
- secG (PZ638_19060): preprotein translocase subunit SecG [K03075]
- secY (PZ638_19825): preprotein translocase subunit SecY [K03076]
- yajC (PZ638_03435): preprotein translocase subunit YajC [K03210]
- yidC (PZ638_20740): membrane protein insertase YidC [K03217]
- secA (PZ638_06155): preprotein translocase subunit SecA [K03070; EC 7.4.2.8]
- secM (PZ638_06150): secA translation cis-regulator SecM [K13301]
- ftsY (PZ638_17280): signal recognition particle-docking protein FtsY [K03110]
- secB (PZ638_20405): protein-export chaperone SecB [K03071]
- ffh (PZ638_04510): signal recognition particle protein [K03106; EC 3.6.5.4]
- tatA (PZ638_02725): twin-arginine translocase TatA/TatE family subunit [K03116]
- tatB (PZ638_02730): Sec-independent protein translocase protein TatB [K03117]
- tatC (PZ638_02735): Sec-independent protein translocase subunit TatC [K03118]
- tssI (PZ638_08140): type VI secretion system tip protein TssI/VgrG [K11904]
- tssI (PZ638_13860): type VI secretion system tip protein TssI/VgrG [K11904]
- tssI (PZ638_15335): type VI secretion system tip protein TssI/VgrG [K11904]
- tssI (PZ638_16695): type VI secretion system tip protein TssI/VgrG [K11904]
- PZ638_08145: Hcp family type VI secretion system effector [K11903]
- PZ638_13865: Hcp family type VI secretion system effector [K11903]
- PZ638_15340: Hcp family type VI secretion system effector [K11903]
- PZ638_16700: Hcp family type VI secretion system effector [K11903]
- tssJ (PZ638_13765): type VI secretion system lipoprotein TssJ [K11906]
- tssM (PZ638_13800): type VI secretion system membrane subunit TssM [K11891]
- icmH (PZ638_13775): type IVB secretion system protein IcmH/DotU [K11892]
- tssH (PZ638_13780): type VI secretion system ATPase TssH [K11907]

This pathway is Bacterial secretion system - Providencia hangzhouensis.
KEGG pathway phag03070
Class: Environmental Information Processing > Membrane transport
